gluconeogenesis I

Organism: Daucus carota subsp. Sativus
Source: CarrotCyc enzyme list, placed on PMN pathways by enzyme name (computationally predicted pathway/genome database)

Identifier: GLUCONEO-PWY
Pathway class: Gluconeogenesis
Linked pathways: (S)-malate -> acetyl-CoA + H2O + glyoxylate => H+ + (S)-malate + coenzyme A
Evidence in the reference record: experimental

Summary (from the reference record of this pathway):
Gluconeogenesis is the generation of glucose from non-sugar carbon substrates like pyruvate, lactate, glycerol and a variety of amino acids. The conversion of amino acids into sugars occurs through the release of acetyl-CoA during their oxidation (e.g. fatty acid β-oxidation II (peroxisome)), which is then converted into oxaloacetate via the glyoxylate cycle. Pyruvate orthophosphate dikinase (PPDK), which catalyzes the conversion of pyruvate into phosphoenolpyruvate (PEP), is known for its role in C4 photosynthesis but has no established function in C3 plants. In Arabidopsis thaliana, one gene is thought to encode this enzyme. It has been proposed that it might provide a source of PEP to gluconeogenesis although this remains to be ascertained [PMID 16915520]. Although many of the steps in the gluconeogenesis pathways are shared with those of the glycolysis IV (plant cytosol), gluconeogenesis cannot be considered as a reversible occurrence of glycolysis because the three irreversible steps in glycolysis are bypassed in gluconeogenesis. Indeed, this mechanism ensures that both pathways do not function at the same time. One of these bypasses is the conversion step from fructose 1,6-bisphosphate to β-D-fructofuranose 6-phosphate: the glycolytic reaction is irreversibly catalyzed by phosphofructokinase, whereas, in gluconeogenesis, this is performed by a fructose-1.6-bisphosphatase. Further details concerning the regulation of gluconeogenesis/glycolysis can be found in. Note: The existence of this pathway in poplar has been computationally predicted. A preliminary review by a curator, based on various criteria, indicates that the pathway might be relevant in poplar. Nevertheless, the existence of this pathway in poplar has not been experimentally verified. For more information on the pathway please refer to the corresponding PlantCyc pathway linked to this page.

Steps:
1. (S)-malate + NAD+ <=> oxaloacetate + NADH + H+ (EC 1.1.1.37; MALATE-DEH-RXN)
   enzyme: malate dehydrogenase, encoded by DCAR_021015, DCAR_007584, DCAR_017381, DCAR_017973, DCAR_023079, DCAR_016565, DCAR_006393, DCAR_010772, DCAR_000763, DCAR_003075, DCAR_001499, DCAR_031872, DCAR_031873, DCAR_024250, DCAR_026053, DCAR_018235, DCAR_016189, DCAR_010470, DCAR_027318, DCAR_027317, DCAR_021923, DCAR_019590, DCAR_028671, DCAR_017380
2. oxaloacetate + ATP <=> CO2 + phosphoenolpyruvate + ADP (EC 4.1.1.49; PEPCARBOXYKIN-RXN)
   enzyme: phosphoenolpyruvate carboxykinase (ATP), encoded by DCAR_012840, DCAR_001956, DCAR_025844, DCAR_020420
3. (S)-malate + NAD+ => pyruvate + CO2 + NADH (EC 1.1.1.38; 1.1.1.39-RXN)
   no enzyme is linked to this step in the database
4. (S)-malate + NADP+ => pyruvate + CO2 + NADPH (EC 1.1.1.40; MALIC-NADP-RXN)
   enzyme: malate dehydrogenase, encoded by DCAR_021015, DCAR_007584, DCAR_017381, DCAR_017973, DCAR_023079, DCAR_016565, DCAR_006393, DCAR_010772, DCAR_000763, DCAR_003075, DCAR_001499, DCAR_031872, DCAR_031873, DCAR_024250, DCAR_026053, DCAR_018235, DCAR_016189, DCAR_010470, DCAR_027318, DCAR_027317, DCAR_021923, DCAR_019590, DCAR_028671, DCAR_017380
5. H2O + pyruvate + ATP <=> 2 H+ + phosphate + phosphoenolpyruvate + AMP (EC 2.7.9.2; PEPSYNTH-RXN)
   no enzyme is linked to this step in the database
   follows step 3
6. phosphoenolpyruvate + H2O <=> 2-phospho-D-glycerate (EC 4.2.1.11; 2PGADEHYDRAT-RXN)
   enzyme: enolase, encoded by DCAR_020782, DCAR_011329, DCAR_018939, DCAR_021654, DCAR_020781
   follows step 2
7. 2-phospho-D-glycerate <=> 3-phospho-D-glycerate (EC 5.4.2.12; 3PGAREARR-RXN)
   enzyme: 2,3-bisphosphoglycerate-independent phosphoglycerate mutase, encoded by DCAR_023040, DCAR_007527, DCAR_013327
8. 3-phospho-D-glycerate + ATP <=> 3-phospho-D-glyceroyl phosphate + ADP (EC 2.7.2.3; PHOSGLYPHOS-RXN)
   enzyme: phosphoglycerate kinase, encoded by DCAR_016838, DCAR_009652, DCAR_013724
9. H+ + 3-phospho-D-glyceroyl phosphate + NADH <=> D-glyceraldehyde 3-phosphate + phosphate + NAD+ (EC 1.2.1.12; GAPOXNPHOSPHN-RXN)
   enzyme: glyceraldehyde-3-phosphate dehydrogenase, encoded by DCAR_016414, DCAR_022989, DCAR_002603, DCAR_013933, DCAR_030363, DCAR_011294, DCAR_021612, DCAR_009655, DCAR_019913, DCAR_031180
10. glycerone phosphate <=> D-glyceraldehyde 3-phosphate (EC 5.3.1.1; TRIOSEPISOMERIZATION-RXN)
   enzyme: triose-phosphate isomerase, encoded by DCAR_003699, DCAR_011707
   follows step 11
11. glycerone phosphate + D-glyceraldehyde 3-phosphate <=> β-D-fructofuranose 1,6-bisphosphate (EC 4.1.2.13; F16ALDOLASE-RXN)
   enzyme: fructose-bisphosphate aldolase, encoded by DCAR_007274, DCAR_013363, DCAR_030182, DCAR_003683, DCAR_009184, DCAR_013264, DCAR_025991, DCAR_020776, DCAR_022915
   follows step 9
12. β-D-fructofuranose 1,6-bisphosphate + H2O => β-D-fructofuranose 6-phosphate + phosphate (EC 3.1.3.11; F16BDEPHOS-RXN; location: periplasm (sensu Gram-negative Bacteria), cytosol)
   enzyme: fructose-1,6-bisphosphatase, encoded by DCAR_019086, DCAR_010436, DCAR_003310, DCAR_001855, DCAR_022249, DCAR_024043, DCAR_028790
13. β-D-fructofuranose 6-phosphate <=> α-D-glucose 6-phosphate (EC 5.3.1.9; PGLUCISOM-RXN)
   enzyme: glucose-6-phosphate isomerase, encoded by DCAR_009571, DCAR_020972

Genes (69): DCAR_021015, DCAR_007584, DCAR_017381, DCAR_017973, DCAR_023079, DCAR_016565, DCAR_006393, DCAR_010772, DCAR_000763, DCAR_003075, DCAR_001499, DCAR_031872, DCAR_031873, DCAR_024250, DCAR_026053, DCAR_018235, DCAR_016189, DCAR_010470, DCAR_027318, DCAR_027317, DCAR_021923, DCAR_019590, DCAR_028671, DCAR_017380, DCAR_012840, DCAR_001956, DCAR_025844, DCAR_020420, DCAR_020782, DCAR_011329, DCAR_018939, DCAR_021654, DCAR_020781, DCAR_023040, DCAR_007527, DCAR_013327, DCAR_016838, DCAR_009652, DCAR_013724, DCAR_016414, DCAR_022989, DCAR_002603, DCAR_013933, DCAR_030363, DCAR_011294, DCAR_021612, DCAR_009655, DCAR_019913, DCAR_031180, DCAR_003699, DCAR_011707, DCAR_007274, DCAR_013363, DCAR_030182, DCAR_003683, DCAR_009184, DCAR_013264, DCAR_025991, DCAR_020776, DCAR_022915, DCAR_019086, DCAR_010436, DCAR_003310, DCAR_001855, DCAR_022249, DCAR_024043, DCAR_028790, DCAR_009571, DCAR_020972
